Coenzyme A biosynthesis in Sphaerisporangium rubeum

Class: Cofactor biosynthesis. Proteins placed by automatic annotation (unreviewed entries).

Sub-pathway: CoA from (R)-pantothenate
Step 1 of 5: pantothenate kinase (EC 2.7.1.33). Genes: coaA (BJ992_001284, A0A7X0ID95), coaX (BJ992_006252, A0A7X0IKG5)
  (R)-pantothenate + ATP = (R)-4'-phosphopantothenate + ADP + H(+) [RHEA:16373]
Step 3 of 5: phosphopantothenoylcysteine decarboxylase (EC 4.1.1.36); phosphopantothenate--cysteine ligase (CTP) (EC 6.3.2.5). Genes: coaBC (BJ992_004000, A0A7X0IG14)
  N-[(R)-4-phosphopantothenoyl]-L-cysteine + H(+) = (R)-4'-phosphopantetheine + CO2 [RHEA:16793]
  (R)-4'-phosphopantothenate + L-cysteine + CTP = N-[(R)-4-phosphopantothenoyl]-L-cysteine + CMP + diphosphate + H(+) [RHEA:19397]
Step 5 of 5: dephospho-CoA kinase (EC 2.7.1.24). Genes: coaE (BJ992_003874, A0A7X0IGB6)
  3'-dephospho-CoA + ATP = ADP + CoA + H(+) [RHEA:18245]
